Organism: Oryza sativa ssp. indica
Source: MapMan bin assignment (PLAZA 5.0)

Genes assigned to this bin (4):
OsR498G0100172800.01, OsR498G0101598900.01, OsR498G0203461500.01, OsR498G0306496600.01

MapMan bin: Chromatin organisation > DNA methylation > RNA-directed DNA methylation (RdDM) pathway > regulatory protein (IDN/IDP)
Identifier: 12.5.1.4
Parent bin: Chromatin organisation > DNA methylation > RNA-directed DNA methylation (RdDM) pathway
